hexaprenyl diphosphate biosynthesis

Organism: Zea mays
Source: CornCyc table of 20230103 (computationally predicted pathway/genome database)

Reaction steps:
1. (2E,6E)-farnesyl diphosphate + 3 3-methylbut-3-en-1-yl diphosphate => all-trans-hexaprenyl diphosphate + 3 diphosphate (EC 2.5.1.83; TRANS-PENTAPRENYLTRANSFERASE-RXN)
   enzyme: hexaprenyl-diphosphate synthase, encoded by Zm00001eb297120

Genes (1): Zm00001eb297120

Identifier: HEXPPSYN-PWY
Pathway class: All-trans Polyprenyl Diphosphate Biosynthesis
Linked pathways: (2E,6E)-farnesyl diphosphate -> trans, trans-farnesyl diphosphate biosynthesis -> superpathway of ergosterol biosynthesis I; all-trans-hexaprenyl diphosphate -> ubiquinol-6 biosynthesis from 4-hydroxybenzoate (eukaryotic) -> ubiquinol-6 biosynthesis from 4-aminobenzoate (yeast)
Evidence in the reference record: computational

Summary (from the reference record of this pathway):
In this pathway multiple units of isopentenyl diphosphate (IPP) undergo a series of polymerizations to form a polyisoprenoid chain.

The sequential addition of isoprenyl units to (2E,6E)-farnesyl diphosphate is performed by polyprenyl diphosphate synthase enzymes such as the Escherichia coli enzyme octaprenyl diphosphate synthase.

Additional isoprenoid units are added to a maximal length that is determined by the specific enzyme. Most organisms generate polyprenyl chains of predominantly one length. Once completed, the polyprenyl chain is incorporated into other molecules, such as quinones. The enzyme that attaches the polyprenyl chain to the quinone precursor molecule does not have a preference towards a particular length. Thus, the length of the polyprenyl chain in the mature quinone molecule is determined by the predominant polyprenyl diphosphate synthase enzyme of the organism.

In most organisms there is one type of a predominant quinone, with a specific polyprenyl chain length. However, most organisms also have minor amounts of quinones with a different polyprenyl chain length. Quinones that contain a chain of 6 isoprenyl units are not common in bacteria, although they are quite common in yeast. Among the bacteria whose primary quinone contains a 6-isoprenyl chain are members of the Gram-negative genera Helicobacter pylori [PMID 8674971], Capnocytophaga and Desulfovibrio, as well as some members of the Gram-positive genus Staphylococcus. For a review detailing the polyprenyl chain length distribution in different bacteria, see [PMID 7022156].

In Saccharomyces cerevisiae the initial addition of two isoprenyl units to form (2E,6E)-farnesyl diphosphate is catalyzed by farnesyl diphosphate synthase, encoded by FPP1. An additional unit is added by farnesyltranstransferase (encoded by BTS1), resulting in formation of geranylgeranyl diphosphate. The last enzyme in this pathway is hexaprenyl diphosphate synthase (encoded by COQ1), which adds additional isoprenoid units to a maximal length of 6 units. When yeast COQ1 mutants are complemented with homologs from other organisms, ubiquinone biosynthesis is restored, but the tail lenghth of the quinone depends on the source of the enzyme [PMID 9324242].
